phosphatidylcholine biosynthesis II

Organism: Calotropis gigantea
Source: CgiganteaCyc enzyme list, placed on PMN pathways by enzyme name (computationally predicted pathway/genome database)

Identifier: PWY4FS-2
Pathway class: Phosphatidylcholine Biosynthesis
Evidence in the reference record: experimental
References: PMID 11115895, 16666464, 16666397, 7998981

Summary (from the reference record of this pathway):
Phosphatidylcholine is one of the major constituents of membrane phospholipids (see superpathway of phospholipid biosynthesis II (plants)). The phosphatidylcholine biosynthetic pathways vary among different organisms. There are at least four alternative routes have been reported in plants. Two additional routes were reported in animals[PMID 438165] and bacteria[PMID 10858449]. 1) The Kennedy pathway (phosphatidylcholine biosynthesis I) depends on choline kinase and on the availability of choline. 2) The second pathway (depicted here) depends on three consecutive N-methylation steps that are carried out on phospho-bases, phosphoethanolamine, phospho-N-methylethanolamine, and phospho-N-dimethylethanolamine. 3) The third pathway (phosphatidylcholine biosynthesis III) depends on an initial N-methylation with phospho-base phosphoethanolamine, and followed by two downstream N-methylations on phosphatidyl-bases, phosphatidyl-N-methylethanolamine and phosphatidyl-N-dimethylethanolamine. In plants, phosphatidyl-N-methylethanolamine is believed to be derived from CDP-methylethanolamine, whereas in animals, it is a direct methylation product from phosphatidylethanolamine[PMID 438165]. 4) The forth pathway (phosphatidylcholine biosynthesis IV) depends on two N-methylations with phospho-base phosphoethanolamine and phospho-N-methylethanolamine, followed by a downstream N-methylation on phosphatidyl-base phosphatidyl-N-dimethylethanolamine. Radio tracer experiments with crude cell extracts suggested such a pathway in Lemna and carrot[PMID 16666464], but not in soybean. An Arabidopsis gene (AtNMT1) was isolated through functional complementation of a yeast mutant deficient in phosphatidylcholine. Assay of the AtNMT1 recombinant enzyme indicated that it catalyzes three sequential methylations of phosphoethanolamine to form phosphocholine[PMID 11115895].

Reaction steps:
1. S-adenosyl-L-methionine + O-phosphoethanolamine => H+ + S-adenosyl-L-homocysteine + N-methylethanolamine phosphate (EC 2.1.1.103; 2.1.1.103-RXN)
   enzyme: phosphoethanolamine N-methyltransferase, encoded by CAL_G014116, CAL_G010216, CAL_G005060, CAL_G005061
2. S-adenosyl-L-methionine + N-methylethanolamine phosphate => H+ + N-dimethylethanolamine phosphate + S-adenosyl-L-homocysteine (EC 2.1.1.103; RXN-5642)
   no enzyme is linked to this step in the database
3. S-adenosyl-L-methionine + N-dimethylethanolamine phosphate => H+ + phosphocholine + S-adenosyl-L-homocysteine (EC 2.1.1.103; RXN-5643)
   no enzyme is linked to this step in the database
4. H+ + phosphocholine + CTP => CDP-choline + diphosphate (EC 2.7.7.15; 2.7.7.15-RXN)
   enzyme: CTP:phosphocholine cytidylyltransferase, encoded by CAL_G016596
5. a 1,2-diacyl-sn-glycerol + CDP-choline => a phosphatidylcholine + CMP + H+ (EC 2.7.8.2; RXN-5781)
   enzyme: diacylglycerol cholinephosphotransferase, encoded by CAL_G012054, CAL_G004860

Genes (7): CAL_G014116, CAL_G010216, CAL_G005060, CAL_G005061, CAL_G016596, CAL_G012054, CAL_G004860
